Lipoprotein biosynthesis (signal peptide cleavage) in Bacteroides caecimuris

Class: Protein modification. Proteins placed by automatic annotation (unreviewed entries).

Other members. Genes: lspA (A4V03_08825, A0A1C7H1J8)
